A KEGG organism pathway
Organism: Novosphingobium capsulatum (Prokaryotes > Bacteria > Alphaproteobacteria > Novosphingobium)
Derived from the reference map by orthology, which does not show that the pathway is active here.
Only part of this genome's gene assignments is listed here.

## Reactions
4-Hydroxybenzoate + all-trans-Polyprenyl diphosphate => 4-Hydroxy-3-polyprenylbenzoate. all-trans-Polyprenyl diphosphate + 4-Hydroxybenzoate <=> 4-Hydroxy-3-polyprenylbenzoate + Diphosphate (R05000, EC 2.5.1.39). Catalysed by 4-hydroxybenzoate polyprenyltransferase: ubiA (U0041_16825).
2-Polyprenyl-6-hydroxyphenol => 2-Polyprenyl-6-methoxyphenol. 2-Polyprenyl-6-hydroxyphenol + S-Adenosyl-L-methionine <=> 2-Polyprenyl-6-methoxyphenol + S-Adenosyl-L-homocysteine (R08769, EC 2.1.1.222). Catalysed by 2-polyprenyl-6-hydroxyphenyl methylase / 3-demethylubiquinone-9 3-methyltransferase: ubiG (U0041_05540).
3-Demethylubiquinol => Ubiquinol. S-Adenosyl-L-methionine + 3-Demethylubiquinol <=> S-Adenosyl-L-homocysteine + Ubiquinol (R12657, EC 2.1.1.64). Catalysed by 2-polyprenyl-6-hydroxyphenyl methylase / 3-demethylubiquinone-9 3-methyltransferase: ubiG.
Phylloquinone => Phylloquinol. Phylloquinone + NADH + H+ <=> Phylloquinol + NAD+ (R03816, EC 1.6.5.2). Catalysed by NAD(P)H dehydrogenase (quinone): wrbA (U0041_16650).
Menaquinone => Menaquinol. Menaquinone + H+ + NADH <=> Menaquinol + NAD+ (R02964, EC 1.6.5.2). Catalysed by NAD(P)H dehydrogenase (quinone): wrbA.

This pathway is Ubiquinone and other terpenoid-quinone biosynthesis - Novosphingobium capsulatum.
KEGG pathway ncp00130
Class: Metabolism > Metabolism of cofactors and vitamins

Ubiquinone (UQ), also called coenzyme Q, and plastoquinone (PQ) are electron carriers in oxidative phosphorylation and photosynthesis, respectively. The quinoid nucleus of ubiquinone is derived from the shikimate pathway; 4-hydroxybenzoate is directly formed from chorismate in bacteria, while it can be formed from either chorismate or tyrosine in yeast. The following biosynthesis of terpenoid moiety involves reactions of prenylation, decarboxylation, and three hydroxylations alternating with three methylations. The order of these reactions are somewhat different between bacteria and yeast. Phylloquinone (vitamin K1), menaquinone (vitamin K2), and tocopherol (vitamin E) are fat-soluble vitamins. Phylloquinone is a compound present in all photosynthetic plants serving as a cofactor for photosystem I-mediated electron transport. Menaquinone is an obligatory component of the electron-transfer pathway in bacteria.
